A KEGG organism pathway
Organism: Phalacrocorax carbo (great cormorant) (Eukaryotes > Animals > Birds > other Neoaves)
Derived from the reference map by orthology, which does not show that the pathway is active here.

Interactions and regulation (reference wiring, genes placed by orthology):
  The complex of EEA1 + RAB5A/RAB5C binds PIK3C3.
  The complex of DYNC1H1 group (DYNC1H1, DYNC1I2, DYNC1I1, DYNC1LI1, DYNC1LI2) + RAB7A/RAB7B binds the complex of TUBA8 group (TUBA8, 104040031 [TUBA], 104040336 [TUBA], 104049172 [TUBA], 104050315 [TUBA], 104051293 [TUBA]) + TUBB6/TUBB1/TUBB4B.
  TUBA8 group binds TUBB6/TUBB1/TUBB4B.

Genes:
  104053412: tyrosine-protein kinase SYK [K05855; EC 2.7.10.2]
  VAMP3 (104043944): vesicle-associated membrane protein 3 [K13505]
  STX12 (104048233): syntaxin-12 [K13813]
  STX7 (104051244): syntaxin-7 [K08488]
  ACTB (104052102): actin, cytoplasmic 2 isoform X1 [K05692]
  104052981: actin, cytoplasmic type 5 isoform X1 [K05692]
  DNM3 (104052122): dynamin-3 [K01528; EC 3.6.5.5]
  DNM1 (104053797): LOW QUALITY PROTEIN: dynamin-1 [K01528; EC 3.6.5.5]
  STX18 (104042667): syntaxin-18-like [K08492]
  SEC22B (104049079): vesicle-trafficking protein SEC22b [K08517]
  PIK3CD (104042153): LOW QUALITY PROTEIN: phosphatidylinositol 4,5-bisphosphate 3-kinase catalytic subunit delta isoform [K00922; EC 2.7.1.153]
  PIK3CB (104051583): phosphatidylinositol 4,5-bisphosphate 3-kinase catalytic subunit beta isoform [K00922; EC 2.7.1.153]
  PIK3CA (104053577): phosphatidylinositol 4,5-bisphosphate 3-kinase catalytic subunit alpha isoform [K00922; EC 2.7.1.153]
  PIK3R1 (104044331): phosphatidylinositol 3-kinase regulatory subunit alpha isoform X1 [K02649]
  PIK3R3 (104051690): LOW QUALITY PROTEIN: phosphatidylinositol 3-kinase regulatory subunit gamma-like [K02649]
  GAPVD1 (104046378): GTPase-activating protein and VPS9 domain-containing protein 1 isoform X1 [K27566]
  RABGEF1 (104043368): rab5 GDP/GTP exchange factor isoform X1 [K20131]
  RAB5A (104050986): ras-related protein Rab-5A isoform X1 [K07887]
  RAB5C (104049679): LOW QUALITY PROTEIN: ras-related protein Rab-5C-like [K07889]
  EEA1 (104046639): LOW QUALITY PROTEIN: early endosome antigen 1-like [K12478]
  PIK3C3 (104044619): phosphatidylinositol 3-kinase catalytic subunit type 3 [K00914; EC 2.7.1.137]
  HGS (104043874): hepatocyte growth factor-regulated tyrosine kinase substrate [K12182]
  ATP6V1A (104043765): V-type proton ATPase catalytic subunit A [K02145; EC 7.1.2.2]
  ATP6V1B2 (104041854): V-type proton ATPase subunit B, brain isoform [K02147]
  ATP6V1C1 (104051514): V-type proton ATPase subunit C 1 [K02148]
  ATP6V1C2 (104053539): V-type proton ATPase subunit C 2 [K02148]
  ATP6V1D (104043528): V-type proton ATPase subunit D [K02149]
  ATP6V1E1 (104046123): V-type proton ATPase subunit E 1 [K02150]
  ATP6V1G3 (104044432): V-type proton ATPase subunit G 3-like [K02152]
  ATP6V1G1 (104051417): V-type proton ATPase subunit G 1 [K02152]
  ATP6V0E1 (104044247): V-type proton ATPase subunit e 1 [K02153]
  ATP6V0A4 (104042736): V-type proton ATPase 116 kDa subunit a isoform 4 [K02154]
  ATP6V0A1 (104043727): V-type proton ATPase 116 kDa subunit a isoform 1 [K02154]
  ATP6V0A2 (104044189): V-type proton ATPase 116 kDa subunit a isoform 2 [K02154]
  ATP6V0D2 (104040357): V-type proton ATPase subunit d 2 [K02146]
  ATP6V0D1 (104046450): LOW QUALITY PROTEIN: V-type proton ATPase subunit d 1 [K02146]
  ATP6V1H (104042209): V-type proton ATPase subunit H [K02144]
  ATP6V0C (104040727): V-type proton ATPase 16 kDa proteolipid subunit [K02155]
  ATP6V0B (104052966): V-type proton ATPase 21 kDa proteolipid subunit [K03661]
  ATP6AP1 (104052645): V-type proton ATPase subunit S1 [K03662]
  MON1A (104044598): LOW QUALITY PROTEIN: vacuolar fusion protein MON1 homolog A-like [K20195]
  CCZ1 (104042211): vacuolar fusion protein CCZ1 homolog [K27045]
  RAB7A (104046632): ras-related protein Rab-7a isoform X1 [K07897; EC 3.6.5.2]
  RAB7B (104044236): LOW QUALITY PROTEIN: ras-related protein Rab-7b [K07898]
  OSBPL2 (104042340): oxysterol-binding protein-related protein 2 isoform X1 [K20174]
  OSBPL1A (104044745): oxysterol-binding protein-related protein 1 isoform X1 [K20174]
  DYNC1H1 (104049807): LOW QUALITY PROTEIN: cytoplasmic dynein 1 heavy chain 1 [K10413]
  DYNC1I2 (104039863): cytoplasmic dynein 1 intermediate chain 2 isoform X1 [K10415]
  DYNC1I1 (104042523): cytoplasmic dynein 1 intermediate chain 1 [K10415]
  DYNC1LI1 (104045985): cytoplasmic dynein 1 light intermediate chain 1 [K10416]
  DYNC1LI2 (104046620): cytoplasmic dynein 1 light intermediate chain 2 [K10416]
  DYNC2LI1 (104042267): cytoplasmic dynein 2 light intermediate chain 1 [K10417]
  104039542: dynein light chain 1, cytoplasmic-like [K10418]
  104044918: LOW QUALITY PROTEIN: dynein light chain 1, cytoplasmic-like [K10418]
  DYNLL2 (104049516): dynein light chain 2, cytoplasmic [K10418]
  DYNLRB1 (104040110): dynein light chain roadblock-type 1 [K10419]
  DYNLRB2 (104044874): dynein light chain roadblock-type 2 [K10419]
  DYNLT3 (104040209): dynein light chain Tctex-type 3 [K10420]
  DYNLT1 (104042743): dynein light chain Tctex-type 1 [K10420]
  DCTN3 (104042180): dynactin subunit 3 [K10425]
  DCTN4 (104041577): dynactin subunit 4 isoform X1 [K10426]
  DCTN5 (104042668): dynactin subunit 5 isoform X1 [K10427]
  ACTR1A (104051772): alpha-centractin [K16575]
  ACTR10 (104049347): actin-related protein 10 [K16576]
  104040031: tubulin alpha-1B chain-like [K07374]
  104040336: tubulin alpha-3 chain [K07374]
  104049172: tubulin alpha-1C chain-like [K07374]
  104050315: tubulin alpha-8 chain [K07374]
  TUBA8 (104051261): tubulin alpha-4 chain [K07374]
  104051293: tubulin alpha-1A chain-like [K07374]
  TUBB6 (104043545): tubulin beta-6 chain [K07375]
  TUBB1 (104047909): tubulin beta-6 chain isoform X1 [K07375]
  TUBB4B (104053075): tubulin beta chain isoform X1 [K07375]
  VPS39 (104051895): vam6/Vps39-like protein [K20183]
  VPS11 (104039365): vacuolar protein sorting-associated protein 11 homolog [K20179]
  VPS18 (104041100): vacuolar protein sorting-associated protein 18 homolog [K20181]
  VPS33A (104039664): vacuolar protein sorting-associated protein 33A [K20182]
  LAMP2 (104049143): lysosome-associated membrane glycoprotein 2 [K06528]
  LAMP1 (104051005): lysosome-associated membrane glycoprotein 1 [K06528]
  104041302: 1-phosphatidylinositol 3-phosphate 5-kinase-like [K00921; EC 2.7.1.150]
  M6PR (104039951): cation-dependent mannose-6-phosphate receptor [K10089]
  NOS1 (104047115): nitric oxide synthase, brain isoform X1 [K13240; EC 1.14.13.39]
  104041373: myeloperoxidase-like [K10789; EC 1.11.2.2]
  104049832: myeloperoxidase-like [K10789; EC 1.11.2.2]
  CTSL (104044959): cathepsin L1 [K01365; EC 3.4.22.15]
  104044828: cathepsin S-like [K01368; EC 3.4.22.27]
  104044829: LOW QUALITY PROTEIN: cathepsin S-like [K01368; EC 3.4.22.27]
  CTSB (104041315): cathepsin B [K01363; EC 3.4.22.1]
  CTSD (104047852): cathepsin D [K01379; EC 3.4.23.5]
  SEC61A1 (104048660): protein transport protein Sec61 subunit alpha isoform 1 [K10956]
  SEC61A2 (104050310): protein transport protein Sec61 subunit alpha isoform 2 [K10956]
  CALR3 (104039450): calreticulin [K08057]
  CANX (104044961): LOW QUALITY PROTEIN: calnexin [K08054]
  ITGB2 (104050629): integrin beta-2 [K06464]
  C3 (104047284): LOW QUALITY PROTEIN: complement C3 [K03990]
  COLEC11 (104044925): collectin-11 [K10066]
  COLEC12 (104052316): collectin-12 [K10062]
  104052988: LOW QUALITY PROTEIN: mannose-binding protein C-like [K03991]
  104052987: LOW QUALITY PROTEIN: pulmonary surfactant-associated protein A-like [K10067]
  104052991: pulmonary surfactant-associated protein A-like [K10067]
  ITGAV (104041070): LOW QUALITY PROTEIN: integrin alpha-V [K06487]
  ITGA2 (104053631): integrin alpha-2 [K06481]
  ITGB1 (104042893): integrin beta-1 [K05719]
  ITGB3 (104041447): integrin beta-3 [K06493]
  ITGB5 (104044278): integrin beta-5 [K06588]
  THBS1 (104039883): thrombospondin-1 [K16857]
  COMP (104043060): cartilage oligomeric matrix protein [K04659]
  THBS3 (104049831): thrombospondin-3 [K04659]
  THBS2 (104050080): thrombospondin-2-like [K04659]
  104039361: toll-like receptor 2 type-2 [K10159]
  TLR4 (104052918): toll-like receptor 4 [K10160]
  CD14 (104045617): monocyte differentiation antigen CD14 [K04391]
  104041765: macrophage mannose receptor 1-like [K06560]
  104046212: macrophage mannose receptor 1-like [K06560]
  104052265: macrophage mannose receptor 1-like [K06560]
  104052266: macrophage mannose receptor 1-like [K06560]
  104052267: macrophage mannose receptor 1-like [K06560]
  PLA2R1 (104052294): secretory phospholipase A2 receptor [K06560]
  104050040: hepatic lectin-like [K06563]
  MARCO (104042440): macrophage receptor MARCO-like [K13884]
  SCARB1 (104045065): scavenger receptor class B member 1 [K13885]
  CD36 (104051590): platelet glycoprotein 4 [K06259]
  TIMD4 (104045993): T-cell immunoglobulin and mucin domain-containing protein 4 [K26936]
  CYBB (104039881): cytochrome b-245 heavy chain [K21421; EC 1.-.-.-]
  RAC1 (104040648): ras-related C3 botulinum toxin substrate 1 [K04392]
  RAC2 (104049892): ras-related C3 botulinum toxin substrate 2 [K07860]
  NCF1 (104053152): neutrophil cytosol factor 1 [K08011]
  NCF2 (104045258): neutrophil cytosol factor 2 isoform X1 [K08010]
  NCF4 (104042315): neutrophil cytosol factor 4 [K08012]
  RUBCN (104053552): run domain Beclin-1 interacting and cysteine-rich containing protein [K19330]
  BECN1 (104040303): beclin-1 [K08334]
  PIK3R4 (104049390): phosphoinositide 3-kinase regulatory subunit 4 [K08333; EC 2.7.11.1]
  GABARAPL1 (104049093): gamma-aminobutyric acid receptor-associated protein-like 1 [K08341]
  GABARAPL2 (104053199): gamma-aminobutyric acid receptor-associated protein-like 2 [K08341]
  MAP1LC3A (104041049): microtubule-associated proteins 1A/1B light chain 3A [K10435]
  MAP1LC3B (104043675): microtubule-associated proteins 1A/1B light chain 3B [K10435]
  MAP1LC3C (104045349): microtubule-associated proteins 1A/1B light chain 3C [K10435]
  ATG4A (104051451): cysteine protease ATG4A [K08342; EC 3.4.22.-]
  ATG4B (104052555): cysteine protease ATG4B [K08342; EC 3.4.22.-]
  ATG4C (104053722): cysteine protease ATG4C [K08342; EC 3.4.22.-]
  ATG5 (104044297): autophagy protein 5 [K08339]
  ATG16L1 (104039789): autophagy-related protein 16-1 isoform X1 [K17890]
  ATG7 (104047322): ubiquitin-like modifier-activating enzyme ATG7 [K08337]
  ATG3 (104045080): ubiquitin-like-conjugating enzyme ATG3 [K08343]
  SNAP23 (104053054): synaptosomal-associated protein 23 isoform X1 [K08508]
  RAB27A (104052255): ras-related protein Rab-27A [K07885]
  RAB27B (104039325): ras-related protein Rab-27B [K07886]
  VAMP2 (104051954): vesicle-associated membrane protein 2 [K13504]
  VAMP7 (104041208): vesicle-associated membrane protein 7 [K08515]
  HVCN1 (104051817): voltage-gated hydrogen channel 1 [K22644]
  CFTR (104049962): cystic fibrosis transmembrane conductance regulator [K05031; EC 5.6.1.6]
  104044136: bactericidal permeability-increasing protein-like [K25374]
  LYZ (104042078): lysozyme C [K13915; EC 3.2.1.17]
  104048109: LOW QUALITY PROTEIN: mast cell protease 1A-like [K01319; EC 3.4.21.20]
  MMP9 (104048571): matrix metalloproteinase-9-like [K01403; EC 3.4.24.35]
  ALB (104045477): serum albumin [K16141]

Name of this pathway: Phagosome - Phalacrocorax carbo (great cormorant)
KEGG pathway pcao04145
Class: Cellular Processes > Transport and catabolism
